One subsystem of EMBL GEMs Ensifer aridi TW10, a genome-scale metabolic model of Ensifer aridi TW10: 118 reactions and 60 genes.
The model file names no subsystems; reactions are grouped by the subsystem or pathway that their identifiers have in BiGG, VMH, KEGG or MetaCyc, so a group may be only a fragment of its pathway.

reaction | equation | compartment | EC | gene rule | PMID
3-oxoacyl-[acyl-carrier-protein] reductase (n-C4:0) | Acetoacetyl-ACP + H+ + NADPH ⇌ (3R)-3-Hydroxyacyl-[acyl-carrier protein] + NADP+ | cytosol | 1.1.1.100 | WP_026612638.1 or WP_026614089.1 or WP_026615366.1 or WP_026615519.1 or WP_026617172.1 | -
3-hydroxyacyl-[acyl-carrier-protein] dehydratase (n-C4:0) | (3R)-3-Hydroxyacyl-[acyl-carrier protein] → But-2-enoyl-[acyl-carrier protein] + H2O | cytosol | 4.2.1.58 | WP_026613619.1 or WP_026613757.1 or WP_026614257.1 | -
Enoyl-[acyl-carrier-protein] reductase (NADH) (n-C4:0) | But-2-enoyl-[acyl-carrier protein] + H+ + NADH → Butyryl-ACP (n-C4:0ACP) + NAD+ | cytosol | 2.3.1.- | WP_026612911.1 or WP_026613621.1 or WP_026617034.1 | -
3-oxoacyl-[acyl-carrier-protein] synthase (n-C6:0) | Butyryl-ACP (n-C4:0ACP) + H+ + Malonyl-[acyl-carrier protein] → 3-Oxohexanoyl-[acyl-carrier protein] + Acyl carrier protein + CO2 | cytosol | 2.3.1.86 | WP_026612557.1 or WP_026612637.1 or WP_026613620.1 | -
3-oxoacyl-[acyl-carrier-protein] reductase (n-C6:0) | 3-Oxohexanoyl-[acyl-carrier protein] + H+ + NADPH ⇌ (R)-3-Hydroxyhexanoyl-[acyl-carrier protein] + NADP+ | cytosol | 2.3.1.86 | WP_026612638.1 or WP_026614089.1 or WP_026615366.1 or WP_026615519.1 or WP_026617172.1 | -
3-hydroxyacyl-[acyl-carrier-protein] dehydratase (n-C6:0) | (R)-3-Hydroxyhexanoyl-[acyl-carrier protein] → H2O + Trans-Hex-2-enoyl-[acyl-carrier protein] | cytosol | 4.2.1.59 | WP_026613619.1 or WP_026613757.1 or WP_026614257.1 | -
Enoyl-[acyl-carrier-protein] reductase (NADH) (n-C6:0) | H+ + NADH + Trans-Hex-2-enoyl-[acyl-carrier protein] → Hexanoyl-ACP (n-C6:0ACP) + NAD+ | cytosol | 2.3.1.- | WP_026612911.1 or WP_026613621.1 or WP_026617034.1 | -
3-oxoacyl-[acyl-carrier-protein] synthase (n-C8:0) | H+ + Hexanoyl-ACP (n-C6:0ACP) + Malonyl-[acyl-carrier protein] → 3-Oxooctanoyl-[acyl-carrier protein] + Acyl carrier protein + CO2 | cytosol | 2.3.1.86 | WP_026612557.1 or WP_026612637.1 or WP_026613620.1 | -
3-oxoacyl-[acyl-carrier-protein] reductase (n-C8:0) | 3-Oxooctanoyl-[acyl-carrier protein] + H+ + NADPH ⇌ (R)-3-Hydroxyoctanoyl-[acyl-carrier protein] + NADP+ | cytosol | 2.3.1.86 | WP_026612638.1 or WP_026614089.1 or WP_026615366.1 or WP_026615519.1 or WP_026617172.1 | -
3-hydroxyacyl-[acyl-carrier-protein] dehydratase (n-C8:0) | (R)-3-Hydroxyoctanoyl-[acyl-carrier protein] → H2O + Trans-Oct-2-enoyl-[acyl-carrier protein] | cytosol | 4.2.1.59 | WP_026613619.1 or WP_026613757.1 or WP_026614257.1 | -
Enoyl-[acyl-carrier-protein] reductase (NADH) (n-C8:0) | H+ + NADH + Trans-Oct-2-enoyl-[acyl-carrier protein] → NAD+ + Octanoyl-ACP (n-C8:0ACP) | cytosol | 2.3.1.- | WP_026612911.1 or WP_026613621.1 or WP_026617034.1 | -
3-oxoacyl-[acyl-carrier-protein] synthase (n-C10:0) | H+ + Malonyl-[acyl-carrier protein] + Octanoyl-ACP (n-C8:0ACP) → 3-Oxodecanoyl-[acyl-carrier protein] + Acyl carrier protein + CO2 | cytosol | 2.3.1.86 | WP_026612557.1 or WP_026612637.1 or WP_026613620.1 | -
3-oxoacyl-[acyl-carrier-protein] reductase (n-C10:0) | 3-Oxodecanoyl-[acyl-carrier protein] + H+ + NADPH ⇌ (R)-3-Hydroxydecanoyl-[acyl-carrier protein] + NADP+ | cytosol | 2.3.1.86 | WP_026612638.1 or WP_026614089.1 or WP_026615366.1 or WP_026615519.1 or WP_026617172.1 | -
3-hydroxyacyl-[acyl-carrier-protein] dehydratase (n-C10:0) | (R)-3-Hydroxydecanoyl-[acyl-carrier protein] → H2O + Trans-Dec-2-enoyl-[acyl-carrier protein] | cytosol | 4.2.1.59 | WP_026613619.1 or WP_026613757.1 or WP_026614257.1 | -
Enoyl-[acyl-carrier-protein] reductase (NADH) (n-C10:0) | H+ + NADH + Trans-Dec-2-enoyl-[acyl-carrier protein] → Decanoyl-ACP (n-C10:0ACP) + NAD+ | cytosol | 2.3.1.- | WP_026612911.1 or WP_026613621.1 or WP_026617034.1 | -
3-oxoacyl-[acyl-carrier-protein] synthase (n-C12:0) | Decanoyl-ACP (n-C10:0ACP) + H+ + Malonyl-[acyl-carrier protein] → 3-Oxododecanoyl-[acyl-carrier protein] + Acyl carrier protein + CO2 | cytosol | 2.3.1.86 | WP_026612557.1 or WP_026612637.1 or WP_026613620.1 | -
3-oxoacyl-[acyl-carrier-protein] reductase (n-C12:0) | 3-Oxododecanoyl-[acyl-carrier protein] + H+ + NADPH ⇌ (R)-3-Hydroxydodecanoyl-[acyl-carrier protein] + NADP+ | cytosol | 2.3.1.86 | WP_026612638.1 or WP_026614089.1 or WP_026615366.1 or WP_026615519.1 or WP_026617172.1 | -
3-hydroxyacyl-[acyl-carrier-protein] dehydratase (n-C12:0) | (R)-3-Hydroxydodecanoyl-[acyl-carrier protein] → H2O + Trans-Dodec-2-enoyl-[acyl-carrier protein] | cytosol | 4.2.1.59 | WP_026613619.1 or WP_026613757.1 or WP_026614257.1 | -
Enoyl-[acyl-carrier-protein] reductase (NADH) (n-C12:0) | H+ + NADH + Trans-Dodec-2-enoyl-[acyl-carrier protein] → Dodecanoyl-ACP (n-C12:0ACP) + NAD+ | cytosol | 2.3.1.- | WP_026612911.1 or WP_026613621.1 or WP_026617034.1 | -
3-oxoacyl-[acyl-carrier-protein] synthase (n-C14:0) | Dodecanoyl-ACP (n-C12:0ACP) + H+ + Malonyl-[acyl-carrier protein] → 3-Oxotetradecanoyl-[acyl-carrier protein] + Acyl carrier protein + CO2 | cytosol | 2.3.1.86 | WP_026612557.1 or WP_026612637.1 or WP_026613620.1 | -
3-oxoacyl-[acyl-carrier-protein] reductase (n-C14:0) | 3-Oxotetradecanoyl-[acyl-carrier protein] + H+ + NADPH ⇌ (R)-3-Hydroxytetradecanoyl-[acyl-carrier protein] + NADP+ | cytosol | 2.3.1.86 | WP_026612638.1 or WP_026614089.1 or WP_026615366.1 or WP_026615519.1 or WP_026617172.1 | -
3-hydroxyacyl-[acyl-carrier-protein] dehydratase (n-C14:0) | (R)-3-Hydroxytetradecanoyl-[acyl-carrier protein] → H2O + Trans-Tetradec-2-enoyl-[acyl-carrier protein] | cytosol | 4.2.1.59 | WP_026613619.1 or WP_026613757.1 or WP_026614257.1 | -
Enoyl-[acyl-carrier-protein] reductase (NADH) (n-C14:0) | H+ + NADH + Trans-Tetradec-2-enoyl-[acyl-carrier protein] → Myristoyl-ACP (n-C14:0ACP) + NAD+ | cytosol | 2.3.1.- | WP_026612911.1 or WP_026613621.1 or WP_026617034.1 | -
3-oxoacyl-[acyl-carrier-protein] synthase (n-C16:0) | H+ + Malonyl-[acyl-carrier protein] + Myristoyl-ACP (n-C14:0ACP) → 3-Oxohexadecanoyl-[acyl-carrier protein] + Acyl carrier protein + CO2 | cytosol | 2.3.1.86 | WP_026612557.1 or WP_026612637.1 or WP_026613620.1 | -
3-oxoacyl-[acyl-carrier-protein] reductase (n-C16:0) | 3-Oxohexadecanoyl-[acyl-carrier protein] + H+ + NADPH ⇌ R-3-hydroxypalmitoyl-[acyl-carrier protein] + NADP+ | cytosol | 2.3.1.86 | WP_026612638.1 or WP_026614089.1 or WP_026615366.1 or WP_026615519.1 or WP_026617172.1 | -
3-hydroxyacyl-[acyl-carrier-protein] dehydratase (n-C16:0) | R-3-hydroxypalmitoyl-[acyl-carrier protein] → H2O + Trans-Hexadec-2-enoyl-[acyl-carrier protein] | cytosol | 4.2.1.59 | WP_026613619.1 or WP_026613757.1 or WP_026614257.1 | -
Enoyl-[acyl-carrier-protein] reductase (NADH) (n-C16:0) | H+ + NADH + Trans-Hexadec-2-enoyl-[acyl-carrier protein] → NAD+ + Palmitoyl-ACP (n-C16:0ACP) | cytosol | 1.3.1.9 | WP_026612911.1 or WP_026613621.1 or WP_026617034.1 | -
3-oxoacyl-[acyl-carrier-protein] synthase (n-C18:0) | H+ + Malonyl-[acyl-carrier protein] + Palmitoyl-ACP (n-C16:0ACP) → 3-Oxooctadecanoyl-[acyl-carrier protein] + Acyl carrier protein + CO2 | cytosol | 2.3.1.41 | WP_026612557.1 or WP_026612637.1 or WP_026613620.1 | -
3-oxoacyl-[acyl-carrier-protein] reductase (n-C18:0) | 3-Oxooctadecanoyl-[acyl-carrier protein] + H+ + NADPH ⇌ (R)-3-Hydroxyoctadecanoyl-[acyl-carrier protein] + NADP+ | cytosol | 1.1.1.100 | WP_026612638.1 or WP_026614089.1 or WP_026615366.1 or WP_026615519.1 or WP_026617172.1 | -
3-hydroxyacyl-[acyl-carrier-protein] dehydratase (n-C18:0) | (R)-3-Hydroxyoctadecanoyl-[acyl-carrier protein] → H2O + Trans-octadec-2-enoyl-[acyl-carrier protein] | cytosol | 4.2.1.61 | WP_026613619.1 or WP_026613757.1 or WP_026614257.1 | -
Enoyl-[acyl-carrier-protein] reductase (NADH) (n-C18:0) | H+ + NADH + Trans-octadec-2-enoyl-[acyl-carrier protein] → NAD+ + Octadecanoyl-ACP (n-C18:0ACP) | cytosol | 1.3.1.9 | WP_026612911.1 or WP_026613621.1 or WP_026617034.1 | -
Enoyl-[acyl-carrier-protein] reductase (NADPH) (n-C18:0) | H+ + NADPH + Trans-octadec-2-enoyl-[acyl-carrier protein] → NADP+ + Octadecanoyl-ACP (n-C18:0ACP) | cytosol | 1.3.1.10 | WP_026612911.1 or WP_026613621.1 | -
Acyl-[acyl-carrier-protein] synthetase  (n-C14:1) | Acyl carrier protein + ATP + Tetradecenoate (n-C14:1) → AMP + Diphosphate + Cis-tetradec-7-enoyl-[acyl-carrier protein] (n-C14:1) | cytosol | 6.2.1.20 | - | -
3-oxoacyl-[acyl-carrier-protein] synthase (n-C16:1) | H+ + Malonyl-[acyl-carrier protein] + Cis-tetradec-7-enoyl-[acyl-carrier protein] (n-C14:1) → 3-oxo-cis-palm-9-eoyl-[acyl-carrier protein] + Acyl carrier protein + CO2 | cytosol | 2.3.1.41 | WP_026612557.1 or WP_026612637.1 or WP_026613620.1 | -
3-oxoacyl-[acyl-carrier-protein] reductase (n-C16:1) | 3-oxo-cis-palm-9-eoyl-[acyl-carrier protein] + H+ + NADPH → (R)-3-hydroxy-cis-palm-9-eoyl-[acyl-carrier protein] + NADP+ | cytosol | 1.1.1.100 | WP_026612638.1 or WP_026614089.1 or WP_026615366.1 or WP_026615519.1 or WP_026617172.1 | -
3-hydroxyacyl-[acyl-carrier-protein] dehydratase (n-C16:1) | (R)-3-hydroxy-cis-palm-9-eoyl-[acyl-carrier protein] → H2O + Trans-3-cis-9-palmitoleoyl-[acyl-carrier protein] | cytosol | 4.2.1.61 | WP_026613619.1 or WP_026613757.1 or WP_026614257.1 | -
Enoyl-[acyl-carrier-protein] reductase (NADH) (n-C16:1) | H+ + NADH + Trans-3-cis-9-palmitoleoyl-[acyl-carrier protein] → Cis-hexadec-9-enoyl-[acyl-carrier protein] (n-C16:1) + NAD+ | cytosol | 1.3.1.9 | WP_026612911.1 or WP_026613621.1 or WP_026617034.1 | -
3-oxoacyl-[acyl-carrier-protein] synthase (n-C18:1) | H+ + Cis-hexadec-9-enoyl-[acyl-carrier protein] (n-C16:1) + Malonyl-[acyl-carrier protein] → 3-oxo-cis-vacc-11-enoyl-[acyl-carrier protein] + Acyl carrier protein + CO2 | cytosol | 2.3.1.179 | WP_026612557.1 or WP_026612637.1 or WP_026613620.1 | -
3-oxoacyl-[acyl-carrier-protein] reductase (n-C18:1) | 3-oxo-cis-vacc-11-enoyl-[acyl-carrier protein] + H+ + NADPH → (R)-3-hydroxy-cis-vacc-11-enoyl-[acyl-carrier protein] + NADP+ | cytosol | 1.1.1.100 | WP_026612638.1 or WP_026614089.1 or WP_026615366.1 or WP_026615519.1 or WP_026617172.1 | -
3-hydroxyacyl-[acyl-carrier-protein] dehydratase (n-C18:1) | (R)-3-hydroxy-cis-vacc-11-enoyl-[acyl-carrier protein] → H2O + Trans-3-cis-11-vacceoyl-[acyl-carrier protein] | cytosol | 4.2.1.61 | WP_026613619.1 or WP_026613757.1 or WP_026614257.1 | -
Enoyl-[acyl-carrier-protein] reductase (NADH) (n-C18:1) | H+ + NADH + Trans-3-cis-11-vacceoyl-[acyl-carrier protein] → NAD+ + Cis-octadec-11-enoyl-[acyl-carrier protein] (n-C18:1) | cytosol | 1.3.1.9 | WP_026612911.1 or WP_026613621.1 or WP_026617034.1 | -
Enoyl-[acyl-carrier-protein] reductase (NADPH) (n-C18:1) | H+ + NADPH + Trans-3-cis-11-vacceoyl-[acyl-carrier protein] → NADP+ + Cis-octadec-11-enoyl-[acyl-carrier protein] (n-C18:1) | cytosol | 1.3.1.10 | WP_026612911.1 or WP_026613621.1 | -
Acyl-[acyl-carrier-protein] synthetase  (n-C12:0) | Acyl carrier protein + ATP + Dodecanoate (n-C12:0) → AMP + Dodecanoyl-ACP (n-C12:0ACP) + Diphosphate | cytosol | 6.2.1. | - | -
Acyl-[acyl-carrier-protein] synthetase  (n-C10:0) | Acyl carrier protein + ATP + Decanoate (n-C10:0) → AMP + Decanoyl-ACP (n-C10:0ACP) + Diphosphate | cytosol | 6.2.1.20 | - | -
Enoyl-[acyl-carrier-protein] reductase (NADPH) (n-C16:1) | H+ + NADPH + Trans-3-cis-9-palmitoleoyl-[acyl-carrier protein] → Cis-hexadec-9-enoyl-[acyl-carrier protein] (n-C16:1) + NADP+ | cytosol | 1.3.1.10 | WP_026612911.1 or WP_026613621.1 | -
Enoyl-[acyl-carrier-protein] reductase (NADPH) (n-C16:0) | H+ + NADPH + Trans-Hexadec-2-enoyl-[acyl-carrier protein] → NADP+ + Palmitoyl-ACP (n-C16:0ACP) | cytosol | 1.3.1.10 | WP_026612911.1 or WP_026613621.1 | -
Enoyl-[acyl-carrier-protein] reductase (NADPH) (n-C14:0) | H+ + NADPH + Trans-Tetradec-2-enoyl-[acyl-carrier protein] → Myristoyl-ACP (n-C14:0ACP) + NADP+ | cytosol | 2.3.1.86 | WP_026612911.1 or WP_026613621.1 | -
Enoyl-[acyl-carrier-protein] reductase (NADPH) (n-C12:0) | H+ + NADPH + Trans-Dodec-2-enoyl-[acyl-carrier protein] → Dodecanoyl-ACP (n-C12:0ACP) + NADP+ | cytosol | 2.3.1.86 | WP_026612911.1 or WP_026613621.1 | -
Enoyl-[acyl-carrier-protein] reductase (NADPH) (n-C10:0) | H+ + NADPH + Trans-Dec-2-enoyl-[acyl-carrier protein] → Decanoyl-ACP (n-C10:0ACP) + NADP+ | cytosol | 2.3.1.86 | WP_026612911.1 or WP_026613621.1 | -
Trans-2-decenoyl-ACP isomerase | Trans-Dec-2-enoyl-[acyl-carrier protein] ⇌ Cis-dec-3-enoyl-[acyl-carrier protein] (n-C10:1) | cytosol | - | WP_026613619.1 or WP_026614257.1 | -
3-oxoacyl-[acyl-carrier-protein] synthase (n-C12:1) | Cis-dec-3-enoyl-[acyl-carrier protein] (n-C10:1) + H+ + Malonyl-[acyl-carrier protein] → 3-oxo-cis-dodec-5-enoyl-[acyl-carrier protein] + Acyl carrier protein + CO2 | cytosol | 2.3.1.41 | WP_026612557.1 or WP_026612637.1 or WP_026613620.1 | -
3-oxoacyl-[acyl-carrier-protein] reductase (n-C12:1) | 3-oxo-cis-dodec-5-enoyl-[acyl-carrier protein] + H+ + NADPH → (R)-3-hydroxy-cis-dodec-5-enoyl-[acyl-carrier protein] + NADP+ | cytosol | 1.1.1.100 | WP_026612638.1 or WP_026614089.1 or WP_026615366.1 or WP_026615519.1 or WP_026617172.1 | -
3-hydroxyacyl-[acyl-carrier-protein] dehydratase (n-C12:1) | (R)-3-hydroxy-cis-dodec-5-enoyl-[acyl-carrier protein] → H2O + Trans-3-cis-5-dodecenoyl-[acyl-carrier protein] | cytosol | 4.2.1.61 | WP_026613619.1 or WP_026613757.1 or WP_026614257.1 | -
Enoyl-[acyl-carrier-protein] reductase (NADH) (n-C12:1) | H+ + NADH + Trans-3-cis-5-dodecenoyl-[acyl-carrier protein] → Cis-dodec-5-enoyl-[acyl-carrier protein] (n-C12:1) + NAD+ | cytosol | 1.3.1.9 | WP_026612911.1 or WP_026613621.1 or WP_026617034.1 | -
3-oxoacyl-[acyl-carrier-protein] synthase (n-C14:1) | Cis-dodec-5-enoyl-[acyl-carrier protein] (n-C12:1) + H+ + Malonyl-[acyl-carrier protein] → 3-oxo-cis-myristol-7-eoyl-[acyl-carrier protein] + Acyl carrier protein + CO2 | cytosol | 2.3.1.41 | WP_026612557.1 or WP_026612637.1 or WP_026613620.1 | -
3-oxoacyl-[acyl-carrier-protein] reductase (n-C14:1) | 3-oxo-cis-myristol-7-eoyl-[acyl-carrier protein] + H+ + NADPH → (R)-3-hydroxy-cis-myristol-7-eoyl-[acyl-carrier protein] + NADP+ | cytosol | 1.1.1.100 | WP_026612638.1 or WP_026614089.1 or WP_026615366.1 or WP_026615519.1 or WP_026617172.1 | -
3-hydroxyacyl-[acyl-carrier-protein] dehydratase (n-C14:1) | (R)-3-hydroxy-cis-myristol-7-eoyl-[acyl-carrier protein] → H2O + Trans-3-cis-7-myristoleoyl-[acyl-carrier protein] | cytosol | 4.2.1.61 | WP_026613619.1 or WP_026613757.1 or WP_026614257.1 | -
Enoyl-[acyl-carrier-protein] reductase (NADH) (n-C14:1) | H+ + NADH + Trans-3-cis-7-myristoleoyl-[acyl-carrier protein] → NAD+ + Cis-tetradec-7-enoyl-[acyl-carrier protein] (n-C14:1) | cytosol | 1.3.1.9 | WP_026612911.1 or WP_026613621.1 or WP_026617034.1 | -
Enoyl-[acyl-carrier-protein] reductase (NADPH) (n-C14:1) | H+ + NADPH + Trans-3-cis-7-myristoleoyl-[acyl-carrier protein] → NADP+ + Cis-tetradec-7-enoyl-[acyl-carrier protein] (n-C14:1) | cytosol | 1.3.1.10 | WP_026612911.1 or WP_026613621.1 | -
Enoyl-[acyl-carrier-protein] reductase (NADPH) (n-C12:1) | H+ + NADPH + Trans-3-cis-5-dodecenoyl-[acyl-carrier protein] → Cis-dodec-5-enoyl-[acyl-carrier protein] (n-C12:1) + NADP+ | cytosol | 1.3.1.10 | WP_026612911.1 or WP_026613621.1 | -
Enoyl-[acyl-carrier-protein] reductase (NADPH) (n-C8:0) | H+ + NADPH + Trans-Oct-2-enoyl-[acyl-carrier protein] → NADP+ + Octanoyl-ACP (n-C8:0ACP) | cytosol | 2.3.1.86 | WP_026612911.1 or WP_026613621.1 | -
Enoyl-[acyl-carrier-protein] reductase (NADPH) (n-C6:0) | H+ + NADPH + Trans-Hex-2-enoyl-[acyl-carrier protein] → Hexanoyl-ACP (n-C6:0ACP) + NADP+ | cytosol | 2.3.1.86 | WP_026612911.1 or WP_026613621.1 | -
Enoyl-[acyl-carrier-protein] reductase (NADPH) (n-C4:0) | But-2-enoyl-[acyl-carrier protein] + H+ + NADPH → Butyryl-ACP (n-C4:0ACP) + NADP+ | cytosol | 2.3.1.86 | WP_026612911.1 or WP_026613621.1 | -
D-alanine-D-alanine ligase (reversible) | 2 D-Alanine + ATP ⇌ ADP + D-Alanyl-D-alanine + H+ + Phosphate | cytosol | 6.3.2.4 | WP_026616599.1 or WP_026617339.1 or WP_026617512.1 or WP_026617521.1 or WP_026617774.1 | -
UDP-N-acetylmuramoyl-L-alanyl-D-glutamyl-meso-2,6-diaminopimeloyl-D-alanyl-D-alanine synthetase | D-Alanyl-D-alanine + ATP + UDP-N-acetylmuramoyl-L-alanyl-D-gamma-glutamyl-meso-2,6-diaminopimelate → ADP + H+ + Phosphate + UDP-N-acetylmuramoyl-L-alanyl-D-glutamyl-meso-2,6-diaminopimeloyl-D-alanyl-D-alanine | cytosol | 6.3.2.10 | WP_026617782.1 | -
Phospho-N-acetylmuramoyl-pentapeptide-transferase (meso-2,6-diaminopimelate) | Undecaprenyl phosphate + UDP-N-acetylmuramoyl-L-alanyl-D-glutamyl-meso-2,6-diaminopimeloyl-D-alanyl-D-alanine → Undecaprenyl-diphospho-N-acetylmuramoyl-L-alanyl-D-glutamyl-meso-2,6-diaminopimeloyl-D-alanyl-D-alanine + UMP | cytosol | 2.7.8.13 | WP_026617781.1 | -
UDP-N-acetylglucosamine-N-acetylmuramyl-(pentapeptide)pyrophosphoryl-undecaprenol N-acetylglucosamine transferase | UDP-N-acetyl-D-glucosamine + Undecaprenyl-diphospho-N-acetylmuramoyl-L-alanyl-D-glutamyl-meso-2,6-diaminopimeloyl-D-alanyl-D-alanine → H+ + Undecaprenyl-diphospho-N-acetylmuramoyl-(N-acetylglucosamine)-L-ala-D-glu-meso-2,6-diaminopimeloyl-D-ala-D-ala + UDP | cytosol | 2.4.1.227 | WP_026617778.1 | -
Ethanolamine ammonia-lyase | Ethanolamine → Acetaldehyde + Ammonium | cytosol | 4.3.1.7 | - | -
Fatty-acid-CoA ligase (decanoate transport via vectoral Co-A coupling) | ATP [cytosol] + CoA [cytosol] + Decanoate (n-C10:0) [periplasm] + H+ [periplasm] → AMP [cytosol] + Decanoyl-CoA (n-C10:0CoA) [cytosol] + H+ [cytosol] + Diphosphate [cytosol] | several | - | WP_026613364.1 or WP_026616295.1 | -
Fatty-acid-CoA thioesterase (decanoate) | Decanoyl-CoA (n-C10:0CoA) + H2O → CoA + Decanoate (n-C10:0) + H+ | cytosol | 3.1.2.2 | WP_026615424.1 | -
Fatty-acid-CoA ligase (dodecanoate transport via vectoral Co-A coupling) | ATP [cytosol] + CoA [cytosol] + Dodecanoate (n-C12:0) [periplasm] + H+ [periplasm] → AMP [cytosol] + Dodecanoyl-CoA (n-C12:0CoA) [cytosol] + H+ [cytosol] + Diphosphate [cytosol] | several | - | WP_026613364.1 or WP_026616295.1 | -
Fatty-acid-CoA thioesterase (dodecanoate) | Dodecanoyl-CoA (n-C12:0CoA) + H2O → CoA + Dodecanoate (n-C12:0) + H+ | cytosol | 3.1.2.2 | WP_026615424.1 | -
Fatty-acid-CoA ligase (tetradecanoate transport via vectoral Co-A coupling) | ATP [cytosol] + CoA [cytosol] + H+ [periplasm] + Tetradecanoate (n-C14:0) [periplasm] → AMP [cytosol] + H+ [cytosol] + Diphosphate [cytosol] + Tetradecanoyl-CoA (n-C14:0CoA) [cytosol] | several | - | WP_026613364.1 or WP_026616295.1 | -
Fatty-acid-CoA thioesterase (tetradecanoate) | H2O + Tetradecanoyl-CoA (n-C14:0CoA) → CoA + H+ + Tetradecanoate (n-C14:0) | cytosol | 3.1.2.2 | WP_026614664.1 or WP_026615424.1 | -
Fatty-acid-CoA ligase (tetradecenoate transport via vectoral Co-A coupling) | ATP [cytosol] + CoA [cytosol] + H+ [periplasm] + Tetradecenoate (n-C14:1) [periplasm] → AMP [cytosol] + H+ [cytosol] + Diphosphate [cytosol] + Tetradecenoyl-CoA (n-C14:1CoA) [cytosol] | several | - | WP_026613364.1 | -
Fatty-acid-CoA thioesterase (tetradecenoate) | H2O + Tetradecenoyl-CoA (n-C14:1CoA) → CoA + H+ + Tetradecenoate (n-C14:1) | cytosol | - | WP_026615424.1 | -
Fatty-acid-CoA ligase (hexadecanoate transport via vectoral Co-A coupling) | ATP [cytosol] + CoA [cytosol] + H+ [periplasm] + Hexadecanoate (n-C16:0) [periplasm] → AMP [cytosol] + H+ [cytosol] + Palmitoyl-CoA (n-C16:0CoA) [cytosol] + Diphosphate [cytosol] | several | - | WP_026613364.1 or WP_026616295.1 | -
Fatty-acid-CoA thioesterase (hexadecanoate) | H2O + Palmitoyl-CoA (n-C16:0CoA) → CoA + H+ + Hexadecanoate (n-C16:0) | cytosol | 3.1.2.22 | WP_026614664.1 or WP_026615424.1 | -
Fatty-acid-CoA ligase (hexadecenoate transport via vectoral Co-A coupling) | ATP [cytosol] + CoA [cytosol] + H+ [periplasm] + Hexadecenoate (n-C16:1) [periplasm] → AMP [cytosol] + H+ [cytosol] + Hexadecenoyl-CoA (n-C16:1CoA) [cytosol] + Diphosphate [cytosol] | several | - | WP_026613364.1 | -
Fatty-acid-CoA thioesterase (hexadecenoate) | H2O + Hexadecenoyl-CoA (n-C16:1CoA) → CoA + H+ + Hexadecenoate (n-C16:1) | cytosol | - | WP_026614664.1 or WP_026615424.1 | -
Fatty-acid-CoA ligase (octadecanoate transport via vectoral Co-A coupling) | ATP [cytosol] + CoA [cytosol] + H+ [periplasm] + Octadecanoate (n-C18:0) [periplasm] → AMP [cytosol] + H+ [cytosol] + Diphosphate [cytosol] + Stearoyl-CoA (n-C18:0CoA) [cytosol] | several | - | WP_026613364.1 | -
Fatty-acid-CoA thioesterase (octadecanoate) | H2O + Stearoyl-CoA (n-C18:0CoA) → CoA + H+ + Octadecanoate (n-C18:0) | cytosol | 3.1.2.2 | WP_026615424.1 | -
Fatty-acid-CoA ligase (octadecenoate transport via vectoral Co-A coupling) | ATP [cytosol] + CoA [cytosol] + H+ [periplasm] + Octadecenoate (n-C18:1) [periplasm] → AMP [cytosol] + H+ [cytosol] + Octadecenoyl-CoA (n-C18:1CoA) [cytosol] + Diphosphate [cytosol] | several | - | WP_026613364.1 | -
Fatty-acid-CoA thioesterase (octadecenoate) | H2O + Octadecenoyl-CoA (n-C18:1CoA) → CoA + H+ + Octadecenoate (n-C18:1) | cytosol | - | WP_026615424.1 | -
Fatty-acid-CoA ligase (hexanoate transport via vectoral Co-A coupling) | ATP [cytosol] + CoA [cytosol] + H+ [periplasm] + Hexanoate (n-C6:0) [periplasm] → AMP [cytosol] + H+ [cytosol] + Hexanoyl-CoA (n-C6:0CoA) [cytosol] + Diphosphate [cytosol] | several | - | WP_026613364.1 or WP_026616295.1 | -
Fatty-acid-CoA thioesterase (hexanoate) | H2O + Hexanoyl-CoA (n-C6:0CoA) → CoA + H+ + Hexanoate (n-C6:0) | cytosol | - | WP_026615424.1 | -
Fatty-acid-CoA ligase (octanoate transport via vectoral Co-A coupling) | ATP [cytosol] + CoA [cytosol] + H+ [periplasm] + Octanoate (n-C8:0) [periplasm] → AMP [cytosol] + H+ [cytosol] + Octanoyl-CoA (n-C8:0CoA) [cytosol] + Diphosphate [cytosol] | several | - | WP_026613364.1 or WP_026616295.1 | -
Fatty-acid-CoA thioesterase (octanoate) | H2O + Octanoyl-CoA (n-C8:0CoA) → CoA + H+ + Octanoate (n-C8:0) | cytosol | - | WP_026615424.1 | -
Glucosamine-1-phosphate N-acetyltransferase | Acetyl-CoA + D-Glucosamine 1-phosphate → N-Acetyl-D-glucosamine 1-phosphate + CoA + H+ | cytosol | 2.3.1.157 | WP_026614166.1 or WP_026616868.1 | -
UDP-N-acetylglucosamine diphosphorylase | N-Acetyl-D-glucosamine 1-phosphate + H+ + UTP → Diphosphate + UDP-N-acetyl-D-glucosamine | cytosol | 2.7.7.23 | WP_026614166.1 or WP_026616868.1 | -
UDP-N-acetylglucosamine 1-carboxyvinyltransferase | Phosphoenolpyruvate + UDP-N-acetyl-D-glucosamine → Phosphate + UDP-N-acetyl-3-O-(1-carboxyvinyl)-D-glucosamine | cytosol | 2.5.1.7 | WP_026613271.1 | -
UDP-N-acetylenolpyruvoylglucosamine reductase | H+ + NADPH + UDP-N-acetyl-3-O-(1-carboxyvinyl)-D-glucosamine → NADP+ + UDP-N-acetylmuramate | cytosol | 1.3.1.98 | WP_026617776.1 | -
UDP-N-acetylmuramoyl-L-alanine synthetase | L-Alanine + ATP + UDP-N-acetylmuramate → ADP + H+ + Phosphate + UDP-N-acetylmuramoyl-L-alanine | cytosol | 6.3.2.8 | WP_026617777.1 | -
UDP-N-acetylmuramoyl-L-alanyl-D-glutamate synthetase | ATP + D-Glutamate + UDP-N-acetylmuramoyl-L-alanine → ADP + H+ + Phosphate + UDP-N-acetylmuramoyl-L-alanyl-D-glutamate | cytosol | 6.3.2.9 | WP_026617780.1 | -
UDP-N-acetylmuramoyl-L-alanyl-D-glutamyl-meso-2,6-diaminopimelate synthetase | Meso-2,6-Diaminoheptanedioate + ATP + UDP-N-acetylmuramoyl-L-alanyl-D-glutamate → ADP + H+ + Phosphate + UDP-N-acetylmuramoyl-L-alanyl-D-gamma-glutamyl-meso-2,6-diaminopimelate | cytosol | 6.3.2.13 | WP_026617783.1 | -
Alpha-D-glucose cytidylyltransferase | CTP + D-Glucose 1-phosphate + H+ ⇌ Diphosphate + CDP-glucose | cytosol | 2.7.7.33 | WP_051440502.1 | -
CDP glucose 4 6 dehydratase | CDP-glucose → H2O + CDP-4-dehydro-6-deoxy-D-glucose | cytosol | 4.2.1.45 | - | -
CDP 4 dehydro 6 deoxyglucose reductase | H+ + NADH + CDP-4-dehydro-6-deoxy-D-glucose → H2O + NAD+ + CDP-4-dehydro-3-6-dideoxy-D-glucose | cytosol | - | - | -
CDP abequose synthase | H+ + NADH + CDP-4-dehydro-3-6-dideoxy-D-glucose → NAD+ + CDP-abequose | cytosol | - | - | -
Glucose-1-phosphate thymidylyltransferase | DTTP + D-Glucose 1-phosphate + H+ → DTDPglucose + Diphosphate | cytosol | 2.7.7.24 | WP_026613647.1 or WP_026615148.1 or WP_051440502.1 | -
DTDPglucose 4,6-dehydratase | DTDPglucose → DTDP-4-dehydro-6-deoxy-D-glucose + H2O | cytosol | 4.2.1.46 | WP_026613510.1 or WP_026614514.1 or WP_026614531.1 or WP_026615146.1 | -
DTDP-4-dehydrorhamnose 3,5-epimerase | DTDP-4-dehydro-6-deoxy-D-glucose → DTDP-4-dehydro-6-deoxy-L-mannose | cytosol | 5.1.3.13 | WP_026615147.1 | -
DTDP-4-dehydrorhamnose reductase | DTDP-4-dehydro-6-deoxy-L-mannose + H+ + NADPH → DTDP-L-rhamnose + NADP+ | cytosol | 1.1.1.133 | WP_026615145.1 | -
UTP-glucose-1-phosphate uridylyltransferase (irreversible) | D-Glucose 1-phosphate + H+ + UTP → Diphosphate + UDPglucose | cytosol | 2.7.7.9 | WP_026615130.1 or WP_026616239.1 or WP_026616868.1 | -
UDPglucose 6-dehydrogenase | H2O + 2 NAD+ + UDPglucose → 3 H+ + 2 NADH + UDP-D-glucuronate | cytosol | 1.1.1.22 | WP_026612689.1 or WP_026614495.1 | -
Glutamine-fructose-6-phosphate transaminase | D-Fructose 6-phosphate + L-Glutamine → D-Glucosamine 6-phosphate + L-Glutamate | cytosol | 2.6.1.16 | WP_026614165.1 or WP_026615919.1 or WP_026616746.1 | -
Phosphoglucosamine mutase | D-Glucosamine 1-phosphate ⇌ D-Glucosamine 6-phosphate | cytosol | 5.4.2.10 | WP_026615993.1 or WP_026616433.1 | -
Glutamate racemase | D-Glutamate ⇌ L-Glutamate | cytosol | 5.1.1.3 | WP_026613985.1 | -
Murein D,D-carboxypeptidase (murein5px4p) (periplasm) | H2O + Two disacharide linked murein units, pentapeptide crosslinked tetrapeptide (A2pm->D-ala) (middle of chain) → D-Alanine + Two disacharide linked murein units, tetrapeptide corsslinked tetrapeptide (A2pm->D-ala) (middle of chain) | extracellular space | 3.4.16.4 | WP_026613822.1 | -
Murein D,D-carboxypeptidase (murein5px4px4p) (periplasm) | H2O + Three disacharide linked murein units (pentapeptide crosslinked tetrapeptide (A2pm->D-ala) tetrapeptide corsslinked tetrapeptide (A2pm->D-ala)) (middle of chain) → D-Alanine + Three disacharide linked murein units (tetrapeptide crosslinked tetrapeptide (A2pm->D-ala) & tetrapeptide corsslinked tetrapeptide (A2pm->D-ala)) (middle of chain) | extracellular space | 3.4.16.4 | WP_026613822.1 | -
Murein D,D-carboxypeptidase (murein5p5p) (periplasm) | H2O + Two linked disacharide pentapeptide murein units (uncrosslinked, middle of chain) → D-Alanine + Two linked disacharide pentapeptide and tetrapeptide murein units (uncrosslinked, middle of chain) | extracellular space | 3.4.16.4 | WP_026613822.1 | -
Murein D,D-carboxypeptidase (murein5p4p) (periplasm) | H2O + Two linked disacharide pentapeptide and tetrapeptide murein units (uncrosslinked, middle of chain) → D-Alanine + Two linked disacharide tetrapeptide murein units (uncrosslinked, middle of chain) | extracellular space | 3.4.16.4 | WP_026613822.1 | -
Murein D,D-carboxypeptidase (murein5p3p) (periplasm) | H2O + Two linked disacharide pentapeptide and tripeptide murein units (uncrosslinked, middle of chain) → D-Alanine + Two linked disacharide tetrapeptide and tripeptide murein units (uncrosslinked, middle of chain) | extracellular space | 3.4.16.4 | WP_026613822.1 | -
Myo-inositol 1-phosphatase | H2O + 1D-myo-Inositol 1-phosphate → Myo-Inositol + Phosphate | cytosol | 3.1.3.25 | WP_026613011.1 or WP_026616231.1 or WP_026616266.1 or WP_026617150.1 | -
O-antigen Acetyl-Transferase | Acetyl-CoA + Undecaprenyl diphosphate galactose-rhamnose-mannose-abequose → CoA + Undecaprenyl diphosphate galactose-rhamnose-mannose-abequose-acetyl | cytosol | - | - | -
Undecaprenyl-diphosphatase | H2O + Undecaprenyl diphosphate → H+ + Phosphate + Undecaprenyl phosphate | cytosol | - | WP_026613539.1 | -
GDP-mannose phyrophosphatase | GDP-D-mannose + H2O → GMP + 2 H+ + D-Mannose 1-phosphate | cytosol | 3.6.1.21 | WP_026612601.1 | -
Mannose-1-phosphate guanylyltransferase (GDP) | GDP + H+ + D-Mannose 1-phosphate → GDP-D-mannose + Phosphate | cytosol | 2.7.7.22 | WP_046117854.1 | -

Genes: WP_026613619.1, WP_026613757.1, WP_026614257.1, WP_026612638.1, WP_026614089.1, WP_026615366.1, WP_026615519.1, WP_026617172.1, WP_026612557.1, WP_026612637.1, WP_026613620.1, WP_026616599.1, WP_026617339.1, WP_026617512.1, WP_026617521.1, WP_026617774.1, WP_026612911.1, WP_026613621.1, WP_026617034.1, WP_026615424.1, WP_026614664.1, WP_026613364.1, WP_026616295.1, WP_026614166.1, WP_026616868.1, WP_051440502.1, WP_026613647.1, WP_026615148.1, WP_026615130.1, WP_026616239.1, WP_026612601.1, WP_026614165.1, WP_026615919.1, WP_026616746.1, WP_026613985.1, WP_046117854.1, WP_026613822.1, WP_026613011.1, WP_026616231.1, WP_026616266.1, WP_026617150.1, WP_026617781.1, WP_026615993.1, WP_026616433.1, WP_026615147.1, WP_026615145.1, WP_026613510.1, WP_026614514.1, WP_026614531.1, WP_026615146.1, WP_026617783.1, WP_026613271.1, WP_026617778.1, WP_026617780.1, WP_026617777.1, WP_026617776.1, WP_026613539.1, WP_026612689.1, WP_026614495.1, WP_026617782.1

Subsystem: Cell Envelope Biosynthesis